Glycolysis / Gluconeogenesis in Marinobacterium georgiense DSM 11526
Subsystem of EMBL GEMs Marinobacterium georgiense DSM 11526, a genome-scale metabolic model of Marinobacterium georgiense DSM 11526. It holds 16 reactions and 21 genes.
The model file names no subsystems; reactions are grouped by the subsystem or pathway that their identifiers have in BiGG, VMH, KEGG or MetaCyc, so a group may be only a fragment of its pathway.

- Ethanol + NADP+ ⇌ Acetaldehyde + H+ + NADPH in the cytosol. Alcohol dehydrogenase (ethanol, NADP) (EC 1.1.1.1, 1.1.1.184, 1.1.1.2), encoded by WP_091825106.1.
- D-Glycerate 2-phosphate ⇌ H2O + Phosphoenolpyruvate in the cytosol. Enolase (EC 4.2.1.11), encoded by WP_091826893.1.
- ADP + H+ + Phosphoenolpyruvate → ATP + Pyruvate in the cytosol. Pyruvate kinase (EC 2.7.1.40), encoded by WP_091823998.1 or WP_091826271.1.
- CoA + NAD+ + Pyruvate → Acetyl-CoA + CO2 + NADH in the cytosol. Pyruvate dehydrogenase (EC 2.3.1.12), encoded by WP_091823364.1 and WP_091825634.1 and WP_091825637.1.
- CoA + Pyruvate + 2 Oxidized ferredoxin → Acetyl-CoA + CO2 + H+ + 2 Reduced ferredoxin in the cytosol. Pyruvate-ferredoxin oxidoreductase (EC 1.2.7.1, 1.2.7.11), encoded by WP_091827352.1.
- ATP + H2O + Pyruvate → AMP + 2 H+ + Phosphoenolpyruvate + Phosphate in the cytosol. Phosphoenolpyruvate synthase (EC 2.7.9.2), encoded by WP_091824257.1.
- NAD+ + Dihydrolipolprotein → H+ + NADH + Lipoylprotein in the cytosol. Glycine-cleavage complex (EC 1.8.1.4), encoded by WP_091827107.1.
- D-Glucose 6-phosphate ⇌ D-Fructose 6-phosphate in the cytosol. Glucose-6-phosphate isomerase (EC 5.3.1.9), encoded by WP_091823182.1.
- ATP + D-Fructose 6-phosphate → ADP + D-Fructose 1,6-bisphosphate + H+ in the cytosol. Phosphofructokinase (EC 2.7.1.11), encoded by WP_091827850.1.
- D-Fructose 1,6-bisphosphate ⇌ Dihydroxyacetone phosphate + Glyceraldehyde 3-phosphate in the cytosol. Fructose-bisphosphate aldolase (EC 4.1.2.13), encoded by WP_091825889.1.
- Dihydroxyacetone phosphate ⇌ Glyceraldehyde 3-phosphate in the cytosol. Triose-phosphate isomerase (EC 5.3.1.1), encoded by WP_091827660.1.
- Glyceraldehyde 3-phosphate + NAD+ + Phosphate ⇌ 3-Phospho-D-glyceroyl phosphate + H+ + NADH in the cytosol. Glyceraldehyde-3-phosphate dehydrogenase (EC 1.2.1.59), encoded by WP_091824072.1 or WP_091824384.1 or WP_091827111.1.
- 3-Phospho-D-glyceroyl phosphate + H+ + NADPH → Glyceraldehyde 3-phosphate + NADP+ + Phosphate in the cytosol. Glyceraldehyde-3-phosphate dehydrogenase (NAD(P)+) (phosphorylating) (EC 1.2.1.59), encoded by WP_091827111.1.
- 3-Phospho-D-glycerate + ATP ⇌ 3-Phospho-D-glyceroyl phosphate + ADP in the cytosol. Phosphoglycerate kinase (EC 2.7.2.3), encoded by WP_091825892.1.
- D-Fructose 1,6-bisphosphate + H2O → D-Fructose 6-phosphate + Phosphate in the cytosol. Fructose-bisphosphatase (EC 3.1.3.11), encoded by WP_091825369.1.
- D-Glycerate 2-phosphate ⇌ 3-Phospho-D-glycerate in the cytosol. Phosphoglycerate mutase (EC 5.4.2.12), encoded by WP_091826233.1 or WP_091827218.1.

Genes: WP_091825106.1, WP_091826893.1, WP_091825889.1, WP_091825369.1, WP_091824072.1, WP_091824384.1, WP_091827111.1, WP_091827107.1, WP_091823364.1, WP_091825634.1, WP_091825637.1, WP_091827850.1, WP_091823182.1, WP_091825892.1, WP_091826233.1, WP_091827218.1, WP_091827352.1, WP_091824257.1, WP_091823998.1, WP_091826271.1, WP_091827660.1